Path2Models BMID000000142260: Fatty acid degradation
Organism: Candidatus Nitrosopumilus koreensis AR1
4 reactions and 4 genes.
The model assigns no subsystems; reactions are grouped by the KEGG pathway of their KEGG reaction, so a group may be only a fragment of its pathway. Arrows are two-way because the pipeline did not curate directions.

reaction | equation | compartment | EC | gene rule | PMID
butanoyl-CoA:acetyl-CoA C-butanoyltransferase | CoA + 3-oxohexanoyl-CoA <=> acetyl-CoA(4-) + butanoyl-CoA | intracellular | 2.3.1.155, 2.3.1.16, 2.3.1.9 | NKOR_RS08820 [NKOR_08875] | -
Acetyl-CoA:acetyl-CoA C-acetyltransferase | CoA + acetoacetyl-CoA(4-) <=> 2 acetyl-CoA(4-) | intracellular | 2.3.1.16, 2.3.1.9 | NKOR_RS08820 [NKOR_08875] | -
primary_alcohol:NAD+ oxidoreductase | H(+) + NADH(2-) + aldehyde <=> NAD(+) + a primary alcohol | intracellular | 1.1.1.1, 1.1.1.71 | NKOR_RS02680 [NKOR_02700] or NKOR_RS06775 [NKOR_06810] | -
(S)-3-Hydroxybutanoyl-CoA hydro-lyase | H2O + crotonoyl-CoA(4-) <=> (S)-3-hydroxybutanoyl-CoA(4-) | intracellular | 4.2.1.-, 4.2.1.116, 4.2.1.17, 4.2.1.55 | NKOR_RS07310 [NKOR_07370] | -

Genes: NKOR_RS08820, NKOR_RS02680, NKOR_RS06775, NKOR_RS07310